A KEGG organism pathway
Organism: Crystallibacter crystallopoietes (Prokaryotes > Bacteria > Actinomycetota > Crystallibacter)
Projected from a reference pathway through KEGG orthologs, so not all of it need apply to this organism.

[Reaction sequence 1]
1) Pyruvate + Thiamin diphosphate => 2-(alpha-Hydroxyethyl)thiamine diphosphate. Pyruvate + Thiamin diphosphate <=> 2-(alpha-Hydroxyethyl)thiamine diphosphate + CO2 (R00014, EC 1.2.4.1). Catalysed by pyruvate dehydrogenase E1 component subunit alpha: AC20117_04675; pyruvate dehydrogenase E1 component subunit beta: AC20117_04680; pyruvate dehydrogenase E1 component: AC20117_05960, AC20117_19975.
2) 2-(alpha-Hydroxyethyl)thiamine diphosphate + Enzyme N6-(lipoyl)lysine <=> [Dihydrolipoyllysine-residue acetyltransferase] S-acetyldihydrolipoyllysine + Thiamin diphosphate (R03270, EC 1.2.4.1). Catalysed by pyruvate dehydrogenase E1 component subunit alpha: AC20117_04675; pyruvate dehydrogenase E1 component subunit beta: AC20117_04680; pyruvate dehydrogenase E1 component: AC20117_05960, AC20117_19975.
3) [Dihydrolipoyllysine-residue acetyltransferase] S-acetyldihydrolipoyllysine => Acetyl-CoA + Enzyme N6-(dihydrolipoyl)lysine. Acetyl-CoA + Enzyme N6-(dihydrolipoyl)lysine <=> CoA + [Dihydrolipoyllysine-residue acetyltransferase] S-acetyldihydrolipoyllysine (R02569, EC 2.3.1.12). Catalysed by pyruvate dehydrogenase E2 component (dihydrolipoyllysine-residue acetyltransferase): AC20117_04685, AC20117_17480.
* Alternative to steps 1-3: Pyruvate => Acetyl-CoA. Pyruvate + CoA + NAD+ <=> Acetyl-CoA + CO2 + NADH + H+ (R00209, EC 1.2.1.104). Catalysed by pyruvate dehydrogenase E1 component subunit alpha: AC20117_04675; pyruvate dehydrogenase E1 component subunit beta: AC20117_04680; pyruvate dehydrogenase E1 component: AC20117_05960, AC20117_19975; dihydrolipoyl dehydrogenase: AC20117_17485; pyruvate dehydrogenase E2 component (dihydrolipoyllysine-residue acetyltransferase): AC20117_04685, AC20117_17480.
4) Enzyme N6-(dihydrolipoyl)lysine <=> Enzyme N6-(lipoyl)lysine. Enzyme N6-(dihydrolipoyl)lysine + NAD+ <=> Enzyme N6-(lipoyl)lysine + NADH + H+ (R07618, EC 1.8.1.4). Catalysed by dihydrolipoyl dehydrogenase: AC20117_17485.

[Reaction sequence 2]
1) Glycine + Lipoylprotein <=> [Protein]-S8-aminomethyldihydrolipoyllysine + CO2 (R03425, EC 1.4.4.2). Catalysed by glycine cleavage system P protein (glycine dehydrogenase): AC20117_03320.
2) [Protein]-S8-aminomethyldihydrolipoyllysine + Tetrahydrofolate <=> Dihydrolipoylprotein + 5,10-Methylenetetrahydrofolate + Ammonia (R04125, EC 2.1.2.10). Catalysed by glycine cleavage system T protein (aminomethyltransferase): AC20117_03315.
3) Dihydrolipoylprotein <=> Lipoylprotein. Dihydrolipoylprotein + NAD+ <=> Lipoylprotein + NADH + H+ (R03815, EC 1.8.1.4). Catalysed by dihydrolipoyl dehydrogenase: AC20117_17485.
4) From the substrate of step 2: Glycine + Tetrahydrofolate => Ammonia + 5,10-Methylenetetrahydrofolate. Glycine + Tetrahydrofolate + NAD+ <=> 5,10-Methylenetetrahydrofolate + Ammonia + CO2 + NADH + H+ (R01221, EC 1.4.1.27). Catalysed by glycine cleavage system P protein (glycine dehydrogenase): AC20117_03320; dihydrolipoyl dehydrogenase: AC20117_17485; glycine cleavage system T protein (aminomethyltransferase): AC20117_03315; glycine cleavage system H protein: AC20117_03310, AC20117_17165.

[Reaction sequence 3 (genes listed for only part of it)]
1) Octanoyl-[acp] => [Lipoyl-carrier protein E2]-N6-octanoyl-L-lysine. Reaction R12427. No gene is listed for this step.
2) [Lipoyl-carrier protein E2]-N6-octanoyl-L-lysine => Enzyme N6-(dihydrolipoyl)lysine. [Lipoyl-carrier protein E2]-N6-octanoyl-L-lysine + [Fe-S] cluster scaffold protein carrying a [4Fe-4S]2+ cluster + 2 S-Adenosyl-L-methionine + 2 Reduced [2Fe-2S] ferredoxin + 8 H+ <=> Enzyme N6-(dihydrolipoyl)lysine + [Fe-S] cluster scaffold protein + 2 Hydrogen sulfide + 4 Fe2+ + 2 L-Methionine + 2 5'-Deoxyadenosine + 2 Oxidized [2Fe-2S] ferredoxin (R12423, EC 2.8.1.8). Catalysed by lipoyl synthase: AC20117_17445.
3) From the substrate of step 1: Octanoyl-[acp] => [Glycine cleavage system H]-N6-octanoyl-L-lysine. Reaction R12428. No gene is listed for this step.
4) [Glycine cleavage system H]-N6-octanoyl-L-lysine => Dihydrolipoylprotein. [Glycine cleavage system H]-N6-octanoyl-L-lysine + [Fe-S] cluster scaffold protein carrying a [4Fe-4S]2+ cluster + 2 S-Adenosyl-L-methionine + 2 Reduced [2Fe-2S] ferredoxin + 8 H+ <=> Dihydrolipoylprotein + [Fe-S] cluster scaffold protein + 2 Hydrogen sulfide + 4 Fe2+ + 2 L-Methionine + 2 5'-Deoxyadenosine + 2 Oxidized [2Fe-2S] ferredoxin (R12424, EC 2.8.1.8). Catalysed by lipoyl synthase: AC20117_17445.

[Further reactions]
* Dihydrolipoylprotein => Enzyme N6-(dihydrolipoyl)lysine. Dihydrolipoylprotein + Lipoyl-carrier protein E2 <=> Glycine cleavage system H + Enzyme N6-(dihydrolipoyl)lysine (R12432, EC 2.3.1.204). Catalysed by lipoyl-[GcvH]:protein N-lipoyltransferase: AC20117_19380.
* Links Enzyme N6-(dihydrolipoyl)lysine + 2-Methylpropanoyl-CoA and [Dihydrolipoyllysine-residue (2-methylpropanoyl)transferase] S-(2-methylpropanoyl)dihydrolipoyllysine. 2-Methylpropanoyl-CoA + Enzyme N6-(dihydrolipoyl)lysine <=> CoA + [Dihydrolipoyllysine-residue (2-methylpropanoyl)transferase] S-(2-methylpropanoyl)dihydrolipoyllysine (R02662, EC 2.3.1.168). Catalysed by 2-oxoisovalerate dehydrogenase E2 component (dihydrolipoyl transacylase): AC20117_02315, AC20117_05320, AC20117_16500.
* Links Enzyme N6-(dihydrolipoyl)lysine + (S)-2-Methylbutanoyl-CoA and [Dihydrolipoyllysine-residue (2-methylpropanoyl)transferase] S-(2-methylbutanoyl)dihydrolipoyllysine. (S)-2-Methylbutanoyl-CoA + Enzyme N6-(dihydrolipoyl)lysine <=> CoA + [Dihydrolipoyllysine-residue (2-methylpropanoyl)transferase] S-(2-methylbutanoyl)dihydrolipoyllysine (R03174, EC 2.3.1.168). Catalysed by 2-oxoisovalerate dehydrogenase E2 component (dihydrolipoyl transacylase): AC20117_02315, AC20117_05320, AC20117_16500.
* Links Enzyme N6-(dihydrolipoyl)lysine + 3-Methylbutanoyl-CoA and [Dihydrolipoyllysine-residue (2-methylpropanoyl)transferase] S-(3-methylbutanoyl)dihydrolipoyllysine. 3-Methylbutanoyl-CoA + Enzyme N6-(dihydrolipoyl)lysine <=> CoA + [Dihydrolipoyllysine-residue (2-methylpropanoyl)transferase] S-(3-methylbutanoyl)dihydrolipoyllysine (R04097, EC 2.3.1.168). Catalysed by 2-oxoisovalerate dehydrogenase E2 component (dihydrolipoyl transacylase): AC20117_02315, AC20117_05320, AC20117_16500.
* 2-Oxoglutarate + Thiamin diphosphate => 3-Carboxy-1-hydroxypropyl-ThPP. 2-Oxoglutarate + Thiamin diphosphate <=> 3-Carboxy-1-hydroxypropyl-ThPP + CO2 (R00621, EC 1.2.4.2). Catalysed by multifunctional 2-oxoglutarate metabolism enzyme: kgd (AC20117_21855).
* 3-Carboxy-1-hydroxypropyl-ThPP + Enzyme N6-(lipoyl)lysine <=> [Dihydrolipoyllysine-residue succinyltransferase] S-succinyldihydrolipoyllysine + Thiamin diphosphate (R03316, EC 1.2.4.2). Catalysed by multifunctional 2-oxoglutarate metabolism enzyme: kgd.
* Links Thiamin diphosphate + 3-Methyl-2-oxobutanoic acid and 2-Methyl-1-hydroxypropyl-ThPP. 3-Methyl-2-oxobutanoic acid + Thiamin diphosphate <=> 2-Methyl-1-hydroxypropyl-ThPP + CO2 (R07599, EC 1.2.4.4). Catalysed by 2-oxoisovalerate dehydrogenase E1 component subunit alpha: AC20117_05330, AC20117_16490, AC20117_21390; 2-oxoisovalerate dehydrogenase E1 component subunit beta: AC20117_05325, AC20117_16495, AC20117_21395.
* Links 2-Methyl-1-hydroxypropyl-ThPP + Enzyme N6-(lipoyl)lysine and Thiamin diphosphate + [Dihydrolipoyllysine-residue (2-methylpropanoyl)transferase] S-(2-methylpropanoyl)dihydrolipoyllysine. 2-Methyl-1-hydroxypropyl-ThPP + Enzyme N6-(lipoyl)lysine <=> [Dihydrolipoyllysine-residue (2-methylpropanoyl)transferase] S-(2-methylpropanoyl)dihydrolipoyllysine + Thiamin diphosphate (R07600, EC 1.2.4.4). Catalysed by 2-oxoisovalerate dehydrogenase E1 component subunit alpha: AC20117_05330, AC20117_16490, AC20117_21390; 2-oxoisovalerate dehydrogenase E1 component subunit beta: AC20117_05325, AC20117_16495, AC20117_21395.
* Links Thiamin diphosphate + 4-Methyl-2-oxopentanoate and 3-Methyl-1-hydroxybutyl-ThPP. 4-Methyl-2-oxopentanoate + Thiamin diphosphate <=> 3-Methyl-1-hydroxybutyl-ThPP + CO2 (R07601, EC 1.2.4.4). Catalysed by 2-oxoisovalerate dehydrogenase E1 component subunit alpha: AC20117_05330, AC20117_16490, AC20117_21390; 2-oxoisovalerate dehydrogenase E1 component subunit beta: AC20117_05325, AC20117_16495, AC20117_21395.
* Links 3-Methyl-1-hydroxybutyl-ThPP + Enzyme N6-(lipoyl)lysine and Thiamin diphosphate + [Dihydrolipoyllysine-residue (2-methylpropanoyl)transferase] S-(3-methylbutanoyl)dihydrolipoyllysine. 3-Methyl-1-hydroxybutyl-ThPP + Enzyme N6-(lipoyl)lysine <=> [Dihydrolipoyllysine-residue (2-methylpropanoyl)transferase] S-(3-methylbutanoyl)dihydrolipoyllysine + Thiamin diphosphate (R07602, EC 1.2.4.4). Catalysed by 2-oxoisovalerate dehydrogenase E1 component subunit alpha: AC20117_05330, AC20117_16490, AC20117_21390; 2-oxoisovalerate dehydrogenase E1 component subunit beta: AC20117_05325, AC20117_16495, AC20117_21395.
* Links Thiamin diphosphate + (S)-3-Methyl-2-oxopentanoic acid and 2-Methyl-1-hydroxybutyl-ThPP. (S)-3-Methyl-2-oxopentanoic acid + Thiamin diphosphate <=> 2-Methyl-1-hydroxybutyl-ThPP + CO2 (R07603, EC 1.2.4.4). Catalysed by 2-oxoisovalerate dehydrogenase E1 component subunit alpha: AC20117_05330, AC20117_16490, AC20117_21390; 2-oxoisovalerate dehydrogenase E1 component subunit beta: AC20117_05325, AC20117_16495, AC20117_21395.
* Links 2-Methyl-1-hydroxybutyl-ThPP + Enzyme N6-(lipoyl)lysine and Thiamin diphosphate + [Dihydrolipoyllysine-residue (2-methylpropanoyl)transferase] S-(2-methylbutanoyl)dihydrolipoyllysine. 2-Methyl-1-hydroxybutyl-ThPP + Enzyme N6-(lipoyl)lysine <=> [Dihydrolipoyllysine-residue (2-methylpropanoyl)transferase] S-(2-methylbutanoyl)dihydrolipoyllysine + Thiamin diphosphate (R07604, EC 1.2.4.4). Catalysed by 2-oxoisovalerate dehydrogenase E1 component subunit alpha: AC20117_05330, AC20117_16490, AC20117_21390; 2-oxoisovalerate dehydrogenase E1 component subunit beta: AC20117_05325, AC20117_16495, AC20117_21395.
* [Dihydrolipoyllysine-residue succinyltransferase] S-succinyldihydrolipoyllysine => Succinyl-CoA + Enzyme N6-(dihydrolipoyl)lysine. Succinyl-CoA + Enzyme N6-(dihydrolipoyl)lysine <=> CoA + [Dihydrolipoyllysine-residue succinyltransferase] S-succinyldihydrolipoyllysine (R02570, EC 2.3.1.61). Catalysed by multifunctional 2-oxoglutarate metabolism enzyme: kgd.
* (R)-Lipoate => Lipoyl-AMP. ATP + (R)-Lipoate <=> Diphosphate + Lipoyl-AMP (R07770, EC 6.3.1.20). Catalysed by lipoate---protein ligase: AC20117_18395.
* Octanoic acid => [Lipoyl-carrier protein E2]-N6-octanoyl-L-lysine. ATP + Octanoic acid + Lipoyl-carrier protein E2 <=> [Lipoyl-carrier protein E2]-N6-octanoyl-L-lysine + AMP + Diphosphate (R12429, EC 6.3.1.20). Catalysed by lipoate---protein ligase: AC20117_18395.
* (R)-Lipoate => Lipoylprotein. ATP + (R)-Lipoate + Glycine cleavage system H <=> Lipoylprotein + AMP + Diphosphate (R12433, EC 6.3.1.20). Catalysed by lipoate---protein ligase: AC20117_18395.
* Dihydrolipoate => Dihydrolipoyl-AMP. ATP + Dihydrolipoate <=> Dihydrolipoyl-AMP + Diphosphate (R12434). Catalysed by lipoate---protein ligase: AC20117_18395.
* (R)-Lipoate => Enzyme N6-(lipoyl)lysine. ATP + (R)-Lipoate + Lipoyl-carrier protein E2 <=> Enzyme N6-(lipoyl)lysine + AMP + Diphosphate (R12449, EC 6.3.1.20). Catalysed by lipoate---protein ligase: AC20117_18395.

[Other genes on the map]
* AC20117_17450: lipoate--protein ligase

Name of this pathway: Lipoic acid metabolism - Crystallibacter crystallopoietes
KEGG pathway acry00785
Class: Metabolism > Metabolism of cofactors and vitamins

[Modules complete in this genome]
* Glycine cleavage system (M00621)
* Pyruvate oxidation, pyruvate => acetyl-CoA (M00307)
* Lipoic acid biosynthesis, plants and bacteria, octanoyl-ACP => dihydrolipoyl-E2/H (M00881)
